Organism: Lactuca sativa
Source: MapMan bin assignment (PLAZA 5.0)

Genes assigned to this bin (3):
- Lsat_1_v5_gn_8_23160
- Lsat_1_v5_gn_8_39781
- Lsat_1_v5_gn_2_108501

MapMan bin: Amino acid metabolism > biosynthesis > pyruvate family > pyruvate-derived amino acids > acetolactate synthase complex > regulatory subunit
Identifier: 4.1.3.2.1.2
Parent bin: Amino acid metabolism > biosynthesis > pyruvate family > pyruvate-derived amino acids > acetolactate synthase complex
